Cellular respiration > oxidative phosphorylation > NADH dehydrogenase complex > non-core modules > alpha subcomplex > component NDUFA6
Carica papaya, MapMan bin assignment (PLAZA 5.0)

Identifier: 2.4.1.4.1.5
Parent bin: Cellular respiration > oxidative phosphorylation > NADH dehydrogenase complex > non-core modules > alpha subcomplex

Genes assigned to this bin (1):
- Cpa.g.sc169.49
